Organism: Rathayibacter oskolensis. Proteins placed by automatic annotation (unreviewed entries).

Member: glutathione gamma-glutamate hydrolase (EC 3.4.19.13); gamma-glutamyltransferase (EC 2.3.2.2). Genes: SAMN06295885_2077 (A0A1X7NY04)
  an S-substituted glutathione + H2O = an S-substituted L-cysteinylglycine + L-glutamate [RHEA:59468]
  glutathione + H2O = L-cysteinylglycine + L-glutamate [RHEA:28807]
  an N-terminal (5-L-glutamyl)-[peptide] + an alpha-amino acid = 5-L-glutamyl amino acid + an N-terminal L-alpha-aminoacyl-[peptide] [RHEA:23904]

Pathway: glutathione metabolism (sulfur metabolism) in Rathayibacter oskolensis.
